One subsystem of Corynebacterium-Pseudopelargi (paromita98/RECONSTRUCTION-OF-GENOME-SCALE-METABOLIC-MODEL), a genome-scale metabolic model of Corynebacterium pseudopelargi: 3 reactions.

- H2O + UDP-N-acetylglucosamine -> UDP + N-Acetyl-D-mannosamine in the cytosol. UDP-N-acetyl-D-glucosamine 2-epimerase (EC 5.1.3.14), no gene assigned.
- UDP-N-acetylglucosamine <-> UDP-N-acetyl-D-mannosamine in the cytosol. UDP-N-acetyl-D-glucosamine 2-epimerase (EC 5.1.3.14), no gene assigned.
- H2O + UDP-N-acetyl-D-mannosamine -> UDP + N-Acetyl-D-mannosamine in the cytosol. N-acetyl-D-mannosamine N-acetylmannosaminohydrolase (EC 5.1.3.14), no gene assigned.

Subsystem: UDP-N-acetyl-alpha-D-mannosaminouronate biosynthesis